# Phosphonate and phosphinate metabolism - Segatella bryantii
KEGG pathway pby00440
Organism: Segatella bryantii (Prokaryotes > Bacteria > Bacteroidota > Segatella)
The steps and any description are KEGG's general ones. This genome's genes are matched to them by orthology.
Only part of this genome's gene assignments is listed here.
Class: Metabolism > Metabolism of other amino acids

Natural products containing carbon-phosphorous bonds, so-called C-P compounds, are derivatives of phosphonate and phosphinate with substitution of alkyl group for hydrogen of phosphorus-hydrogen bonds. C-P compounds have been found in many organisms, but only protists and bacteria, mostly Actinobacteria, have biosynthetic capacity. A common reaction in the biosynthetic pathway is C-P bond forming reaction from phosphoenolpyruvate (PEP) to phosphonopyruvate (PnPy) catalyzed by PEP phosphomutase. 2-Aminoethylphosphonate (AEP) is the most abundant C-P compound in the natural world. AEP derivatives include phosphonoprotein, phosphonoglycan, and phosphonolipid. Other known C-P compounds are bioactive substances used in medicine (antibiotics) and agriculture (herbicide) such as fosfomycin, FR-33289, rhizocticin, and bialaphos.

Reactions
alpha-D-Ribose 1,2-cyclic phosphate 5-phosphate => D-Ribose 1,5-bisphosphate. alpha-D-Ribose 1,2-cyclic phosphate 5-phosphate + H2O <=> D-Ribose 1,5-bisphosphate (R10205, EC 3.1.4.55). Catalysed by phosphoribosyl 1,2-cyclic phosphate phosphodiesterase: L6471_10255.
